EMBL GEMs Lactobacillus graminis DSM 20719: Membrane Lipid Metabolism
Organism: Lactobacillus graminis DSM 20719
8 reactions and 3 genes.
The model file names no subsystems; reactions are grouped by the subsystem or pathway that their identifiers have in BiGG, VMH, KEGG or MetaCyc, so a group may be only a fragment of its pathway.

- 3-Oxooctadecanoyl-CoA + CoA <-> Acetyl-CoA + Palmitoyl-CoA (n-C16:0CoA) in the cytosol. Acetyl-CoA acyltransferase (hexadecanoyl-CoA), (r), no gene assigned.
- 2 Acetyl-CoA <-> Acetoacetyl-CoA + CoA in the cytosol. Acetyl-CoA C-acetyltransferase (EC 2.3.1.9), encoded by WP_057908636.1.
- Acetyl-CoA + Butanoyl-CoA <-> 3-Oxohexanoyl-CoA + CoA in the cytosol. Acetyl-CoA C-acyltransferase (butanoyl-CoA) (r) (EC 2.3.1.9), encoded by WP_057908636.1.
- Acetyl-CoA + ATP + Bicarbonate -> ADP + H+ + Malonyl-CoA + Phosphate in the cytosol. Acetyl-CoA carboxylase (EC 6.4.1.2), no gene assigned.
- Acyl carrier protein + Malonyl-CoA <-> CoA + Malonyl-[acyl-carrier protein] in the cytosol. Malonyl-CoA-ACP transacylase (EC 2.3.1.86), encoded by WP_057908510.1 or (WP_057907763.1 and WP_057908510.1).
- Octadecenoyl-CoA (n-C18:1CoA) <-> Trans-Octadec-2-enoyl-CoA in the cytosol. 3-cis-2-trans-enoyl-CoA isomerase (EC 5.3.3.8), no gene assigned.
- (S)-3-Hydroxyoctadecanoyl-CoA <-> H2O + Trans-Octadec-2-enoyl-CoA in the cytosol. 3-hydroxyacyl-CoA dehydratase (3-hydroxyoctadecanoyl-CoA) (EC 4.2.1.134), no gene assigned.
- 3-Oxooctadecanoyl-CoA + H+ + NADH <-> (S)-3-Hydroxyoctadecanoyl-CoA + NAD+ in the cytosol. 3-hydroxyacyl-CoA dehydrogenase (3-oxooctadecanoyl-CoA), peroxisomal (EC 1.1.1.35), no gene assigned.